A KEGG organism pathway
Organism: Meriones unguiculatus (Mongolian gerbil) (Eukaryotes > Animals > Mammals > Rodents)
The steps and any description are KEGG's general ones. This genome's genes are matched to them by orthology.

[Interactions and regulation (reference wiring, genes placed by orthology)]
* Agt activates Agtr1/110539373 [AGTR1].
* Agtr1/110539373 [AGTR1] activates Gnaq/Gna11.
* Gnaq/Gna11 activates Plcb2 group (Plcb2, Plcb3, Plcb1, 110563159 [PLCB]).
* Plcb2 group activates D-myo-Inositol 1,4,5-trisphosphate and Diacylglycerol.
* Plcb2 group indirectly inhibits Kcnk3/Kcnk9.
* D-myo-Inositol 1,4,5-trisphosphate activates Itpr1/Itpr2/Itpr3.
* Diacylglycerol activates Prkca group (Prkca, Prkcb, Prkcg, Prkce).
* Prkca group acts indirectly on Prkd1/Prkd3/Prkd2 (phosphorylation).
* Prkd1/Prkd3/Prkd2 activates the complex of Atf1 + Creb1 group (Creb1, Atf2, Atf4, Creb3l2, Creb3l1, Creb3l4, Creb3l3, Creb3, Creb5, Atf6b) by phosphorylation.
* Calcium cation activates Calml4 group (Calml4, Calm3, Calml3, Calm1, Calm2, 110560702 [CALM]).
* Calml4 group activates Camk1 group (Camk1, Camk1d, Camk1g, Camk2b, Camk2a, Camk2g, Camk2d, Camk4).
* Camk1 group activates the complex of Atf1 + Creb1 group by phosphorylation.
* Nr4a2 induces expression of Star.
* Nr4a1 induces expression of Star.
* Creb1 group induces expression of Star.
* Pomc is linked to Mc2r (relation type not given).
* Mc2r activates 110563608 [GNAS].
* 110563608 [GNAS] activates Adcy1 group (Adcy1, Adcy2, Adcy3, Adcy4, Adcy5, Adcy6, Adcy7, Adcy8, Adcy9).
* Adcy1 group activates 3',5'-Cyclic AMP.
* 3',5'-Cyclic AMP activates Prkaca/Prkacb/110564555 [PKA].
* Prkaca/Prkacb/110564555 [PKA] activates the complex of Atf1 + Creb1 group by phosphorylation.
* Nppa activates Npr1.
* Npr1 activates 3',5'-Cyclic GMP.
* 3',5'-Cyclic GMP activates Pde2a.

[Genes]
* 110542496: 3 beta-hydroxysteroid dehydrogenase/Delta 5-->4-isomerase type 2-like [K00070; EC 1.1.1.145, 5.3.3.1]
* 110543775: NADPH-dependent 3-keto-steroid reductase Hsd3b5-like isoform X1 [K00070; EC 1.1.1.145, 5.3.3.1]
* 110544885: 3 beta-hydroxysteroid dehydrogenase/Delta 5-->4-isomerase type 6-like [K00070; EC 1.1.1.145, 5.3.3.1]
* 110544899: 3 beta-hydroxysteroid dehydrogenase/Delta 5-->4-isomerase type 1-like [K00070; EC 1.1.1.145, 5.3.3.1]
* 110563733: 3 beta-hydroxysteroid dehydrogenase/Delta 5-->4-isomerase type 1-like isoform X1 [K00070; EC 1.1.1.145, 5.3.3.1]
* 110563735: 3 beta-hydroxysteroid dehydrogenase/Delta 5-->4-isomerase type 1-like [K00070; EC 1.1.1.145, 5.3.3.1]
* 132656956: 3 beta-hydroxysteroid dehydrogenase/Delta 5-->4-isomerase type 1-like [K00070; EC 1.1.1.145, 5.3.3.1]
* 132656957: 3 beta-hydroxysteroid dehydrogenase/Delta 5-->4-isomerase type 2-like isoform X1 [K00070; EC 1.1.1.145, 5.3.3.1]
* 132656958: 3 beta-hydroxysteroid dehydrogenase/Delta 5-->4-isomerase type 6-like [K00070; EC 1.1.1.145, 5.3.3.1]
* 132656961: 3 beta-hydroxysteroid dehydrogenase/Delta 5-->4-isomerase type 2-like [K00070; EC 1.1.1.145, 5.3.3.1]
* 132656962: 3 beta-hydroxysteroid dehydrogenase/Delta 5-->4-isomerase type 6-like [K00070; EC 1.1.1.145, 5.3.3.1]
* 132656967: 3 beta-hydroxysteroid dehydrogenase/Delta 5-->4-isomerase type 1-like [K00070; EC 1.1.1.145, 5.3.3.1]
* 132657118: 3 beta-hydroxysteroid dehydrogenase/Delta 5-->4-isomerase type 1-like [K00070; EC 1.1.1.145, 5.3.3.1]
* 110554825: cholesterol side-chain cleavage enzyme, mitochondrial [K00498; EC 1.14.15.6]
* 110560117: steroid 21-hydroxylase isoform X1 [K00513; EC 1.14.14.16]
* Atp1a1 (110555329): sodium/potassium-transporting ATPase subunit alpha-1 [K01539; EC 7.2.2.13]
* 110556693: sodium/potassium-transporting ATPase subunit alpha-4 [K01539; EC 7.2.2.13]
* 110556713: sodium/potassium-transporting ATPase subunit alpha-2 [K01539; EC 7.2.2.13]
* Atp1a3 (110566361): sodium/potassium-transporting ATPase subunit alpha-3 isoform X1 [K01539; EC 7.2.2.13]
* Atp1b4 (110543547): protein ATP1B4 isoform X1 [K01540]
* Atp1b1 (110549938): sodium/potassium-transporting ATPase subunit beta-1 [K01540]
* Atp1b2 (110555146): sodium/potassium-transporting ATPase subunit beta-2 [K01540]
* Atp1b3 (110555290): sodium/potassium-transporting ATPase subunit beta-3 isoform X1 [K01540]
* Calml4 (110550527): calmodulin-like protein 4 isoform X1 [K02183]
* Calm3 (110552646): calmodulin-3 [K02183]
* Calml3 (110560701): calmodulin-like protein 3 [K02183]
* 110560702: calmodulin-4-like [K02183]
* Calm1 (110561484): calmodulin-1 [K02183]
* Calm2 (110562918): calmodulin-2 [K02183]
* Prkca (110555335): protein kinase C alpha type [K02677; EC 2.7.11.13]
* 110539373: type-1 angiotensin II receptor [K04166]
* Agtr1 (110563019): type-1 angiotensin II receptor [K04166]
* Mc2r (110562156): adrenocorticotropic hormone receptor [K04200]
* Prkaca (110545842): cAMP-dependent protein kinase catalytic subunit alpha isoform X1 [K04345; EC 2.7.11.11]
* Prkacb (110555016): cAMP-dependent protein kinase catalytic subunit beta isoform X1 [K04345; EC 2.7.11.11]
* 110564555: cGMP-dependent protein kinase 1 [K04345; EC 2.7.11.11]
* Atf4 (110564629): cyclic AMP-dependent transcription factor ATF-4 [K04374]
* Atf2 (110556579): cyclic AMP-dependent transcription factor ATF-2 isoform X1 [K04450]
* Nr4a1 (110559141): nuclear receptor subfamily 4immunitygroup A member 1 isoform X1 [K04465]
* Camk2b (110546095): calcium/calmodulin-dependent protein kinase type II subunit beta isoform X8 [K04515; EC 2.7.11.17]
* Camk2a (110546686): calcium/calmodulin-dependent protein kinase type II subunit alpha isoform X3 [K04515; EC 2.7.11.17]
* Camk2g (110551996): calcium/calmodulin-dependent protein kinase type II subunit gamma isoform X2 [K04515; EC 2.7.11.17]
* Camk2d (110565513): calcium/calmodulin-dependent protein kinase type II subunit delta isoform X1 [K04515; EC 2.7.11.17]
* 110563608: guanine nucleotide-binding protein G(s) subunit alpha [K04632]
* Gnaq (110562511): guanine nucleotide-binding protein G(q) subunit alpha [K04634]
* Gna11 (110548534): guanine nucleotide-binding protein subunit alpha-11 [K04635]
* Cacna1c (110541273): voltage-dependent L-type calcium channel subunit alpha-1C isoform X1 [K04850]
* Cacna1d (110547567): voltage-dependent L-type calcium channel subunit alpha-1D isoform X1 [K04851]
* Cacna1f (110561910): voltage-dependent L-type calcium channel subunit alpha-1F isoform X1 [K04853]
* Cacna1g (110552065): voltage-dependent T-type calcium channel subunit alpha-1G isoform X1 [K04854]
* Cacna1h (110548671): voltage-dependent T-type calcium channel subunit alpha-1H [K04855]
* Cacna1i (110550427): LOW QUALITY PROTEIN: voltage-dependent T-type calcium channel subunit alpha-1I [K04856]
* Cacna1s (110548425): LOW QUALITY PROTEIN: voltage-dependent L-type calcium channel subunit alpha-1S [K04857]
* Kcnk3 (110547673): potassium channel subfamily K member 3 [K04914]
* Kcnk9 (110542504): potassium channel subfamily K member 9 [K04919]
* Itpr1 (110552142): inositol 1,4,5-trisphosphate receptor type 1 [K04958]
* Itpr2 (110558908): inositol 1,4,5-trisphosphate receptor type 2 isoform X1 [K04959]
* Itpr3 (110543748): inositol 1,4,5-trisphosphate receptor type 3 [K04960]
* Kcnj5 (110543240): G protein-activated inward rectifier potassium channel 4 [K04999]
* Pomc (110555189): pro-opiomelanocortin [K05228]
* Atp2b4 (110546737): plasma membrane calcium-transporting ATPase 4 isoform X1 [K05850; EC 7.2.2.10]
* Atp2b2 (110548952): plasma membrane calcium-transporting ATPase 2 isoform X4 [K05850; EC 7.2.2.10]
* Atp2b1 (110552126): plasma membrane calcium-transporting ATPase 1 isoform X1 [K05850; EC 7.2.2.10]
* Atp2b3 (110560453): plasma membrane calcium-transporting ATPase 3 isoform X1 [K05850; EC 7.2.2.10]
* Plcb2 (110550598): 1-phosphatidylinositol 4,5-bisphosphate phosphodiesterase beta-2 isoform X1 [K05858; EC 3.1.4.11]
* Plcb3 (110551595): 1-phosphatidylinositol 4,5-bisphosphate phosphodiesterase beta-3 [K05858; EC 3.1.4.11]
* Plcb1 (110555720): 1-phosphatidylinositol 4,5-bisphosphate phosphodiesterase beta-1 isoform X1 [K05858; EC 3.1.4.11]
* 110563159: 1-phosphatidylinositol 4,5-bisphosphate phosphodiesterase beta-4 isoform X1 [K05858; EC 3.1.4.11]
* Camk4 (110564828): calcium/calmodulin-dependent protein kinase type IV [K05869; EC 2.7.11.17]
* Creb1 (110551437): cyclic AMP-responsive element-binding protein 1 isoform X1 [K05870]
* Prkd1 (110539497): serine/threonine-protein kinase D1 isoform X1 [K06070; EC 2.7.11.13]
* Prkd3 (110547071): serine/threonine-protein kinase D3 [K06070; EC 2.7.11.13]
* Prkd2 (110552643): serine/threonine-protein kinase D2 [K06070; EC 2.7.11.13]
* Lipe (110563910): hormone-sensitive lipase isoform X2 [K07188; EC 3.1.1.79]
* Adcy1 (110555169): adenylate cyclase type 1 [K08041; EC 4.6.1.1]
* Adcy2 (110550962): adenylate cyclase type 2 isoform X1 [K08042; EC 4.6.1.1]
* Adcy3 (110555185): adenylate cyclase type 3 isoform X3 [K08043; EC 4.6.1.1]
* Adcy4 (110556521): adenylate cyclase type 4 isoform X1 [K08044; EC 4.6.1.1]
* Adcy5 (110547229): adenylate cyclase type 5 [K08045; EC 4.6.1.1]
* Adcy6 (110559444): adenylate cyclase type 6 isoform X2 [K08046; EC 4.6.1.1]
* Adcy7 (110560723): adenylate cyclase type 7 isoform X1 [K08047; EC 4.6.1.1]
* Adcy8 (110561696): adenylate cyclase type 8 isoform X1 [K08048; EC 4.6.1.1]
* Adcy9 (110545944): adenylate cyclase type 9 isoform X1 [K08049; EC 4.6.1.1]
* Nr4a2 (110557168): nuclear receptor subfamily 4 group A member 2 isoform X1 [K08558]
* Camk1 (110548926): calcium/calmodulin-dependent protein kinase type 1 isoform X1 [K08794; EC 2.7.11.17]
* Camk1d (110552362): calcium/calmodulin-dependent protein kinase type 1D isoform X1 [K08794; EC 2.7.11.17]
* Camk1g (110559814): calcium/calmodulin-dependent protein kinase type 1G isoform X1 [K08794; EC 2.7.11.17]
* Creb5 (110554970): cyclic AMP-responsive element-binding protein 5 isoform X2 [K09047]
* Creb3l2 (110549233): cyclic AMP-responsive element-binding protein 3-like protein 2 isoform X1 [K09048]
* Creb3l1 (110549859): cyclic AMP-responsive element-binding protein 3-like protein 1 isoform X1 [K09048]
* Creb3l4 (110554250): cyclic AMP-responsive element-binding protein 3-like protein 4 isoform X1 [K09048]
* Creb3l3 (110555614): cyclic AMP-responsive element-binding protein 3-like protein 3 isoform X1 [K09048]
* Creb3 (110561882): cyclic AMP-responsive element-binding protein 3 isoform X1 [K09048]
* Atf6b (110565383): cyclic AMP-dependent transcription factor ATF-6 beta isoform X1 [K09049]
* Atf1 (110561550): cyclic AMP-dependent transcription factor ATF-1 isoform X3 [K09053]
* Agt (110555411): angiotensinogen isoform X3 [K09821]
* Npr1 (110554242): atrial natriuretic peptide receptor 1 isoform X1 [K12323; EC 4.6.1.2]
* Nppa (110555758): natriuretic peptide A [K12334]
* Ldlr (110552462): low-density lipoprotein receptor isoform X1 [K12473]
* Dagla (110548077): diacylglycerol lipase-alpha [K13806; EC 3.1.1.116]
* Daglb (110557421): diacylglycerol lipase-beta isoform X1 [K13806; EC 3.1.1.116]
* Scarb1 (110554560): scavenger receptor class B member 1 isoform X1 [K13885]
* 110545302: calcium release-activated calcium channel protein 1 [K16056]
* Star (110540823): steroidogenic acute regulatory protein, mitochondrial [K16931]
* Prkce (110552342): protein kinase C epsilon type isoform X1 [K18050; EC 2.7.11.13]
* Pde2a (110550791): cGMP-dependent 3',5'-cyclic phosphodiesterase isoform X1 [K18283; EC 3.1.4.17]
* Prkcb (110559612): protein kinase C beta type isoform X1 [K19662; EC 2.7.11.13]
* Prkcg (110556016): protein kinase C gamma type [K19663; EC 2.7.11.13]

Name of this pathway: Aldosterone synthesis and secretion - Meriones unguiculatus (Mongolian gerbil)
KEGG pathway mun04925
Class: Organismal Systems > Endocrine system
